# Toll and Imd signaling pathway - Sorex fumeus (smoky shrew)
KEGG pathway sfum04624
Organism: Sorex fumeus (smoky shrew) (Eukaryotes > Animals > Mammals > Eulipotyphla)
Projected from a reference pathway through KEGG orthologs, so not all of it need apply to this organism.
Class: Organismal Systems > Immune system

Interactions and regulation (reference wiring, genes placed by orthology)
- IRAK4 binds MYD88 and IRAK1.
- IRAK1 phosphorylates NFKBIA.
- NFKBIA binds REL.
- FBXW11/BTRC activates NFKBIA by ubiquitination.
- DUOX2/130041516 [DUOX] activates Hydrogen peroxide.
- MAP3K4 activates MAP2K3 by phosphorylation.
- MAP2K3 activates MAPK12 group (MAPK12, MAPK11, MAPK14, MAPK13) by phosphorylation.
- MAPK12 group activates ATF2 by phosphorylation.
- UBE2D3 group (UBE2D3, UBE2D1, UBE2D2, 130017823 [UBE2D], 130019273 [UBE2D], 130031523 [UBE2D]) binds UBE2V1/UBE2V2/130034283 [UBE2V] and BIRC2/130024372 [BIRC2_3].
- UBE2V1/UBE2V2/130034283 [UBE2V] binds UBE2N.
- BIRC2/130024372 [BIRC2_3] binds UBE2N.
- BIRC2/130024372 [BIRC2_3] binds CASP8 (ubiquitination).
- CASP8 binds FADD.
- MAP3K7 activates MAP2K7 by phosphorylation.
- MAP3K7 binds TAB2.
- MAP2K7 activates MAPK10 group (MAPK10, MAPK9, TMPRSS12, MAPK8) by phosphorylation.
- IKBKB activates NFKB1 by phosphorylation.
- FAF1 inhibits NFKB1.

Genes
- PGLYRP2 (130028725): peptidoglycan recognition protein [K01446]
- 130032072: peptidoglycan recognition protein [K01446]
- PGLYRP4 (130032080): peptidoglycan recognition protein [K01446]
- PGLYRP1 (130044445): peptidoglycan recognition protein [K01446]
- FADD (130039957): FAS-associated death domain protein [K02373]
- NFKB1 (130023569): nuclear factor NF-kappa-B p105 subunit [K02580]
- FBXW11 (130021496): F-box and WD-40 domain protein 1/11 [K03362]
- BTRC (130029500): F-box and WD-40 domain protein 1/11 [K03362]
- CASP8 (130021070): (RefSeq) caspase-8 [K04398; EC 3.4.22.61]
- TAB2 (130034445): TAK1-binding protein 2 [K04404]
- MAP3K7 (130033436): (RefSeq) mitogen-activated protein kinase kinase kinase 7 isoform X1 [K04427; EC 2.7.11.25]
- MAP3K4 (130034796): (RefSeq) mitogen-activated protein kinase kinase kinase 4 isoform X1 [K04428; EC 2.7.11.25]
- MAP2K7 (130022419): (RefSeq) dual specificity mitogen-activated protein kinase kinase 7 isoform X1 [K04431; EC 2.7.12.2]
- MAP2K3 (130043804): (RefSeq) dual specificity mitogen-activated protein kinase kinase 3 [K04432; EC 2.7.12.2]
- MAPK10 (130020584): (RefSeq) mitogen-activated protein kinase 10 isoform X1 [K04440; EC 2.7.11.24]
- MAPK9 (130024883): (RefSeq) mitogen-activated protein kinase 9 isoform X1 [K04440; EC 2.7.11.24]
- TMPRSS12 (130029124): (RefSeq) LOW QUALITY PROTEIN: transmembrane protease serine 12 [K04440; EC 2.7.11.24]
- MAPK8 (130038554): (RefSeq) mitogen-activated protein kinase 8 isoform X1 [K04440; EC 2.7.11.24]
- MAPK12 (130016368): (RefSeq) mitogen-activated protein kinase 12 [K04441; EC 2.7.11.24]
- MAPK11 (130016369): (RefSeq) mitogen-activated protein kinase 11 isoform X1 [K04441; EC 2.7.11.24]
- MAPK14 (130040333): (RefSeq) mitogen-activated protein kinase 14 isoform X1 [K04441; EC 2.7.11.24]
- MAPK13 (130040334): (RefSeq) mitogen-activated protein kinase 13 isoform X1 [K04441; EC 2.7.11.24]
- JUN (130031088): transcription factor AP-1 [K04448]
- ATF2 (130019652): cyclic AMP-dependent transcription factor ATF-2 [K04450]
- MYD88 (130037637): myeloid differentiation primary response protein MyD88 [K04729]
- IRAK1 (130017914): (RefSeq) interleukin-1 receptor-associated kinase 1 [K04730; EC 2.7.11.1]
- IRAK4 (130027191): (RefSeq) interleukin-1 receptor-associated kinase 4 isoform X1 [K04733; EC 2.7.11.1]
- NFKBIA (130041473): (RefSeq) NF-kappa-B inhibitor alpha [K04734]
- 130017823: ubiquitin-conjugating enzyme E2 D3 [K06689; EC 2.3.2.23]
- 130019273: ubiquitin-conjugating enzyme E2 D2-like [K06689; EC 2.3.2.23]
- UBE2D3 (130023522): (RefSeq) ubiquitin-conjugating enzyme E2 D3 isoform X1 [K06689; EC 2.3.2.23]
- UBE2D1 (130029721): (RefSeq) ubiquitin-conjugating enzyme E2 D1 [K06689; EC 2.3.2.23]
- 130031523: ubiquitin-conjugating enzyme E2 D3-like [K06689; EC 2.3.2.23]
- UBE2D2 (130032915): (RefSeq) ubiquitin-conjugating enzyme E2 D2 [K06689; EC 2.3.2.23]
- IKBKB (130026074): (RefSeq) inhibitor of nuclear factor kappa-B kinase subunit beta [K07209; EC 2.7.11.10]
- REL (130037250): c-Rel proto-oncogene protein [K09254]
- ANK2 (130026118): ankyrin-2 [K09255]
- UBE2N (130025685): (RefSeq) ubiquitin-conjugating enzyme E2 N [K10580; EC 2.3.2.23]
- UBE2V1 (130017717): ubiquitin-conjugating enzyme E2 variant [K10704]
- UBE2V2 (130022698): ubiquitin-conjugating enzyme E2 variant [K10704]
- 130034283: ubiquitin-conjugating enzyme E2 variant [K10704]
- 130041516: dual oxidase 1 [K13411; EC 1.6.3.1, 1.11.1.-]
- DUOX2 (130041594): (RefSeq) dual oxidase 2 [K13411; EC 1.6.3.1, 1.11.1.-]
- BIRC2 (130024251): baculoviral IAP repeat-containing protein 2/3 [K16060]
- 130024372: baculoviral IAP repeat-containing protein 2/3 [K16060]
- FAF1 (130031055): FAS-associated factor 1 [K20703]
